Ubiquinone and other terpenoid-quinone biosynthesis in Neglecta timonensis DSM 102082
Subsystem of AGORA2 Neglecta timonensis DSM 102082, a genome-scale metabolic model of Neglecta timonensis DSM 102082, version 2.01. It holds 16 reactions.
Reactions are grouped by the subsystem they have in other AGORA2 strains.

1. S-adenosylmethione:2-demthylmenaquinone methyltransferase (menaquinone 8) (AMMQT8)
   2-Demethylmenaquinone 8 + S-Adenosyl-L-methionine => S-Adenosyl-L-homocysteine + H+ + Menaquinone 8  (cytoplasm)

2. Chorismate pyruvate lyase (CHRPL), EC 4.1.3.40
   chorismate => 4-hydroxybenzoate + Pyruvate  (cytoplasm)

3. Hydroxybenzoate octaprenyltransferase (HBZOPT), EC 2.5.1.39
   4-hydroxybenzoate + all-trans-Octaprenyl diphosphate => 3-Octaprenyl-4-hydroxybenzoate + Diphosphate  (cytoplasm)

4. Octaprenyl-hydroxybenzoate decarboxylase (OPHBDC), EC 4.1.1.-
   3-Octaprenyl-4-hydroxybenzoate + H+ => 2-Octaprenylphenol + CO2  (cytoplasm)

5. 2-Octaprenylphenol hydroxylase (anaerobic) (OPHHX3)
   2-Octaprenylphenol + 2 ATP + 3 H2O + NAD+ => 2-Octaprenyl-6-hydroxyphenol + 2 ADP + 3 H+ + NADH + 2 phosphate  (cytoplasm)

6. 2-octaprenyl-6-hydroxyphenol methylase (OHPHM), EC 2.1.1.222, 2.1.1.64
   2-Octaprenyl-6-hydroxyphenol + S-Adenosyl-L-methionine => 2-Octaprenyl-6-methoxyphenol + S-Adenosyl-L-homocysteine + H+  (cytoplasm)

7. 2-octaprenyl-6-methoxyphenol hydroxylase (anaerobic) (OMPHHX3), EC 1.14.13.-
   2-Octaprenyl-6-methoxyphenol + 2 ATP + 3 H2O + NAD+ => 2-Octaprenyl-6-methoxy-1,4-benzoquinol + 2 ADP + 3 H+ + NADH + 2 phosphate  (cytoplasm)

8. 2-Octaprenyl-6-methoxy-benzoquinol methylase (OMBZLM), EC 2.1.1.201
   2-Octaprenyl-6-methoxy-1,4-benzoquinol + S-Adenosyl-L-methionine => 2-Octaprenyl-3-methyl-6-methoxy- 1,4-benzoquinol + S-Adenosyl-L-homocysteine + H+  (cytoplasm)

9. 2-Octaprenyl-3-methyl-6-methoxy-1,4-benzoquinol hydroxylase (anaerobic) (OMMBLHX3), EC 1.14.13.-
   2-Octaprenyl-3-methyl-6-methoxy- 1,4-benzoquinol + 2 ATP + 3 H2O + NAD+ => 2-Octaprenyl-3-methyl-5-hydroxy-6-methoxy-1,4-benzoquinol + 2 ADP + 3 H+ + NADH + 2 phosphate  (cytoplasm)

10. 3-Dimethylubiquinonol 3-methyltransferase (DMQMT), EC 2.1.1.64
   2-Octaprenyl-3-methyl-5-hydroxy-6-methoxy-1,4-benzoquinol + S-Adenosyl-L-methionine => S-Adenosyl-L-homocysteine + H+ + Ubiquinol-8  (cytoplasm)

11. 2 succinyl 6 hydroxy 2 4 cyclohexadiene 1 carboxylate synthase (2S6HCC), EC 4.2.99.20, 2.2.1.9
   2-Oxoglutarate + H+ + Isochorismate <=> 2-Succinyl-6-hydroxy-2,4-cyclohexadiene-1-carboxylate + CO2 + Pyruvate  (cytoplasm)

12. O-succinylbenzoate-CoA synthase (SUCBZS), EC 4.2.1.-
   2-Succinyl-6-hydroxy-2,4-cyclohexadiene-1-carboxylate => H2O + o-Succinylbenzoate  (cytoplasm)

13. o-succinylbenzoate-CoA ligase (SUCBZL), EC 6.2.1.26
   ATP + CoA + o-Succinylbenzoate => AMP + Diphosphate + O-Succinylbenzoyl-CoA  (cytoplasm)

14. naphthoate synthase (NPHS), EC 4.1.3.36
   O-Succinylbenzoyl-CoA => CoA + 1,4-Dihydroxy-2-naphthoate  (cytoplasm)

15. 1,4-dihydroxy-2-naphthoate octaprenyltransferase (DHNAOT4), EC 2.5.1.74
   1,4-Dihydroxy-2-naphthoate + H+ + all-trans-Octaprenyl diphosphate => 2-Demethylmenaquinol 8 + CO2 + Diphosphate  (cytoplasm)

16. isochorismate synthase (ICHORS), EC 5.4.99.6
   chorismate <=> Isochorismate  (cytoplasm)